A KEGG organism pathway
Organism: Micromonospora sagamiensis (Prokaryotes > Bacteria > Actinomycetota > Micromonospora)
Genes are placed on KEGG's reference pathway by orthology. The organism may not use every step.

Reaction sequence 1 (genes listed for only part of it):
(1) Pyruvate => (R)-2-Methylmalate. Reaction R07399. No gene is listed for this step.
(2) (R)-2-Methylmalate <=> 2-Methylmaleate. (R)-2-Methylmalate <=> 2-Methylmaleate + H2O (R03896, EC 4.2.1.35). Catalysed by 3-isopropylmalate/(R)-2-methylmalate dehydratase large subunit: leuC (GCM10017556_39080); 3-isopropylmalate/(R)-2-methylmalate dehydratase small subunit: leuD (GCM10017556_39090).
(3) 2-Methylmaleate <=> D-erythro-3-Methylmalate. 2-Methylmaleate + H2O <=> D-erythro-3-Methylmalate (R03898, EC 4.2.1.35). Catalysed by 3-isopropylmalate/(R)-2-methylmalate dehydratase large subunit: leuC; 3-isopropylmalate/(R)-2-methylmalate dehydratase small subunit: leuD.
(4) D-erythro-3-Methylmalate <=> 2-Oxobutanoate. 2-Oxobutanoate + CO2 + NADH + H+ <=> D-erythro-3-Methylmalate + NAD+ (R00994, EC 1.1.1.85). Catalysed by 3-isopropylmalate dehydrogenase: leuB (GCM10017556_38880).

Further reactions:
- Pyruvate => (S)-2-Acetolactate. (S)-2-Acetolactate + CO2 <=> 2 Pyruvate (R00226, EC 2.2.1.6). Catalysed by acetolactate synthase I/II/III large subunit: ilvB (GCM10017556_38820), GCM10017556_46520; acetolactate synthase I/III small subunit: ilvH (GCM10017556_38830).
- Itaconate <=> Itaconyl-CoA. ATP + Itaconate + CoA <=> ADP + Orthophosphate + Itaconyl-CoA (R02404, EC 6.2.1.5). Catalysed by succinyl-CoA synthetase alpha subunit: GCM10017556_16510; succinyl-CoA synthetase beta subunit: sucC1 (GCM10017556_16520).

Name of this pathway: C5-Branched dibasic acid metabolism - Micromonospora sagamiensis
KEGG pathway msag00660
Class: Metabolism > Carbohydrate metabolism
